MapMan bin: Multi-process regulation > phosphatidylinositol and inositol phosphate system > degradation > phosphatidylinositol 3-phosphate phosphatase (MTM)
Species: Glycine max
Database: MapMan bin assignment (MapMan store resource 533)
Identifier: 27.6.2.5
Parent bin: Multi-process regulation > phosphatidylinositol and inositol phosphate system > degradation

Genes assigned to this bin (2):
- LOC100789349 (phosphatidylinositol-3-phosphatase myotubularin-1)
- LOC100781842 (phosphatidylinositol-3-phosphatase myotubularin-1)
